L-tryptophan biosynthesis in Leptospira congkakensis

Class: Amino-acid biosynthesis. Proteins placed by automatic annotation (unreviewed entries).

Sub-pathway: L-tryptophan from chorismate
Step 2 of 5: anthranilate phosphoribosyltransferase (EC 2.4.2.18). Genes: trpD (EHQ69_12970, A0A4Z1AI90)
  N-(5-phospho-beta-D-ribosyl)anthranilate + diphosphate = 5-phospho-alpha-D-ribose 1-diphosphate + anthranilate [RHEA:11768]
Step 3 of 5: phosphoribosylanthranilate isomerase (EC 5.3.1.24). Genes: trpF (EHQ69_16610, A0A4Z1AD33)
  N-(5-phospho-beta-D-ribosyl)anthranilate = 1-(2-carboxyphenylamino)-1-deoxy-D-ribulose 5-phosphate [RHEA:21540]
Step 4 of 5: indole-3-glycerol-phosphate synthase (EC 4.1.1.48). Genes: trpC (EHQ69_18450, A0A4Z1A8F7)
  1-(2-carboxyphenylamino)-1-deoxy-D-ribulose 5-phosphate + H(+) = (1S,2R)-1-C-(indol-3-yl)glycerol 3-phosphate + CO2 + H2O [RHEA:23476]
Step 5 of 5: tryptophan synthase (EC 4.2.1.20). Genes: trpB (EHQ69_14285, A0A4Z1AEV5), trpA (EHQ69_14280, A0A4Z1AIL2)
  (1S,2R)-1-C-(indol-3-yl)glycerol 3-phosphate + L-serine = D-glyceraldehyde 3-phosphate + L-tryptophan + H2O [RHEA:10532]
